AGORA2 Fusobacterium russii ATCC 25533, a genome-scale metabolic model of Fusobacterium russii ATCC 25533: subsystems with one or two reactions

- 4-hydroxybenzoate + H+ ⇌ CO2 + Phenol in the cytosol. 4 hydroxybenzoate carboxy lyase phenol forming, encoded by g.31680.CDS.140.
Subsystem: Aminobenzoate degradation

- 4-Aminobutanal + H2O + NAD+ → 4-Aminobutanoate + 2 H+ + NADH in the cytosol. Aminobutyraldehyde Dehydrogenase (EC 1.2.1.-, 1.2.1.19, 1.2.1.3), encoded by g.31680.CDS.737.
Subsystem: Beta-alanine metabolism

- L-cysteinylglycine + H2O → L-cysteine + Glycine in the cytosol. Alanyl Aminopeptidase (Cys-Gly) (EC 3.4.11.1, 3.4.11.2, 3.4.11.23, 3.4.13.-, 3.4.13.18), encoded by g.31680.CDS.274 or g.31680.CDS.1018 or (g.31680.CDS.188 or g.31680.CDS.1246).
- L-cysteinylglycine + L-glutamate → Reduced glutathione + H2O in the cytosol. Gamma-glutamyltransferase (EC 2.3.2.2), no gene assigned.
Subsystem: Glutathione metabolism

- ATP + L-fucose → ADP + L-Fucose 1-phosphate + H+ in the cytosol. Fucokinase (EC 2.7.1.52), encoded by g.31680.CDS.118.
- D-glucose ⇌ D-Fructose in the cytosol. xylose isomerase (EC 5.3.1.5), encoded by g.31680.CDS.844.
Subsystem: Fructose and mannose metabolism

- Formamide + H2O → Formate + Ammonium in the cytosol. formamidase (EC 3.5.1.49), no gene assigned.
- L-tartrate → H2O + Oxaloacetate in the cytosol. L(+)-tartrate dehydratase (EC 4.2.1.32), encoded by g.31680.CDS.627 or g.31680.CDS.24.
Subsystem: Glyoxylate and dicarboxylate metabolism

- dTTP + D-Glucose 1-phosphate + H+ → dTDP-glucose(2-) + Diphosphate in the cytosol. Glucose-1-Phosphate Thymidylyltransferase (EC 2.7.7.24), encoded by g.31680.CDS.852.
- dTDP-glucose(2-) → dTDP-4-dehydro-6-deoxy-alpha-D-glucose(2-) + H2O in the cytosol. DTDPglucose 4, 6-Dehydratase (EC 4.2.1.46), encoded by g.31680.CDS.125 or g.31680.CDS.308.
Subsystem: Nucleotide sugar metabolism

- D-Galactarate → 5-Dehydro-4-deoxy-D-glucarate + H2O in the cytosol. galactarate dehydratase (EC 4.2.1.42), encoded by g.31680.CDS.308 or g.31680.CDS.125.
Subsystem: Ascorbate and aldarate metabolism

- L-Glutamyl-tRNA(Glu) + H+ + NADPH → L-Glutamate 1-semialdehyde + NADP+ + tRNA (Glu) in the cytosol. glutamyl-tRNA reductase (EC 1.2.1.70), encoded by g.31680.CDS.371.
- ATP + L-glutamate + tRNA (Glu) → AMP + L-Glutamyl-tRNA(Glu) + Diphosphate in the cytosol. Glutamyl-tRNA synthetase (EC 6.1.1.17), encoded by g.31680.CDS.1567.
Subsystem: tRNA Charging

- GTP + H2O → 7,8-dihydroneopterin 3-triphosphate(4-) + Formate + H+ in the cytosol. GTP Cyclohydrolase I (EC 3.5.4.16), encoded by 1278306.3.1282_1.peg.
Subsystem: Tetrahydrobiopterin metabolism

- L-cysteate(1-) + H+ → CO2 + Taurine in the cytosol. 3-Sulfoalanine Carboxy-Lyase (EC 4.1.1.15, 4.1.1.29), encoded by g.31680.CDS.1176.
Subsystem: Taurine and hypotaurine metabolism

- 2-Methylnaphthalene + Fumarate → Naphthyl-2-methyl-succinic acid in the cytosol. Spore photoproduct lyase (EC 4.1.99.-), encoded by g.31680.CDS.1582.
Subsystem: Naphthalene degradation

- H+ + Oxaloacetate → CO2 + Pyruvate in the cytosol. Oxaloacetate Decarboxylase (EC 1.1.1.38, 1.1.1.40, 4.1.1.-, 4.1.1.3), encoded by g.31680.CDS.974.
Subsystem: Unassigned

- H2O + Diphosphate → H+ + 2 phosphate in the cytosol. Inorganic Diphosphatase (EC 3.6.1.1), encoded by g.31680.CDS.520 or g.31680.CDS.1011.
Subsystem: Oxidative phosphorylation

- Isochorismate → Pyruvate + Salicylic acid, o-Hydroxybenzoic acid in the cytosol. Isochorismate pyruvate-lyase (salicylate-forming) (EC 4.1.99.-), encoded by g.31680.CDS.1582.
Subsystem: Biosynthesis of siderophore group nonribosomal peptides

- Hydrogen peroxide + Reduced thioredoxin → 2 H2O + Oxidized thioredoxin in the cytosol. hydrogen peroxide reductase (thioredoxin) (EC 1.11.1.7), encoded by g.31680.CDS.456.
Subsystem: ROS detoxification

- H2O + Peptide-L-methionine + Oxidized thioredoxin ⇌ Peptide-L-methionine (R)-S-oxide + Reduced thioredoxin in the cytosol. Peptide-methionine thioredoxin-disulfide S-oxidoreductase, encoded by g.31680.CDS.309 or g.31680.CDS.337.
Subsystem: Others

- H+ + NADPH + Oxidized thioredoxin ⇌ NADP+ + Reduced thioredoxin in the cytosol. Thioredoxin reductase (EC 1.8.1.9), encoded by g.31680.CDS.1514.
- 2 Reduced glutathione + thiosulfate(2-) ⇌ Oxidized glutathione + Hydrogen sulfide + Sulfite in the cytosol. Thiosulfate thiol sulfurtransferase, encoded by g.31680.CDS.593.
Subsystem: Sulfur metabolism

- 2-Oxoglutarate + L-tyrosine ⇌ 3-(4-hydroxyphenyl)pyruvate + L-glutamate in the cytosol. Tyrosine Transaminase (EC 2.6.1.1, 2.6.1.5, 2.6.1.57, 2.6.1.9), encoded by 1278306.3.686_21.peg or 1278306.3.841_16_21.peg or 1278306.3.841_16_21.peg or 1278306.3.911_21.peg.
Subsystem: Tyrosine metabolism